Organism: Botryobasidium botryosum FD-172 SS1. Proteins placed by automatic annotation (unreviewed entries).

Sub-pathway: UDP-alpha-D-glucuronate from UDP-alpha-D-glucose
Step 1 of 1: UDP-glucose 6-dehydrogenase (EC 1.1.1.22). Genes: BOTBODRAFT_134597 (A0A067M9J9)
  UDP-alpha-D-glucose + 2 NAD(+) + H2O = UDP-alpha-D-glucuronate + 2 NADH + 3 H(+) [RHEA:23596]

Pathway: UDP-alpha-D-glucuronate biosynthesis (nucleotide-sugar biosynthesis) in Botryobasidium botryosum FD-172 SS1.
